Organism: Marinobacter maroccanus. Proteins placed by automatic annotation (unreviewed entries).

Member: ethanolamine ammonia-lyase (EC 4.3.1.7). Genes: eutB (KEHDKFFH_11225, A0A2S5Z9V2), eutC (KEHDKFFH_11220, A0A2S5ZA62)
  ethanolamine = acetaldehyde + NH4(+) [RHEA:15313]

Pathway: ethanolamine degradation (amine and polyamine degradation) in Marinobacter maroccanus.
